Anthocyanin biosynthesis (pelargonidin 3-O-glucoside, cyanidin 3-O-glucoside)

Organism: Oryza meridionalis
Source: Plant Reactome R-OME-1119440; GO: anthocyanin-containing compound biosynthetic process (GO:0009718)

Inferred computationally, by protein orthology, from the curated rice pathway; names of forms and residue numbers follow that pathway's proteins.

Parent pathway: Secondary metabolism

Steps (the source gives no order):

Step 1: leucopelargonidin+alpha-ketoglutarate+O2->pelargonidin+succinate+CO2+H2O
Inputs: leucopelargonidin + 2OG + O2
Outputs: pelargonidin + SUCCA + CO2 + H2O
Location: cytosol
Where:
  leucopelargonidin = cis-3,4-leucopelargonidin
  2OG = 2-oxoglutarate(2-)
  pelargonidin = pelargonidin chloride
  SUCCA = succinate(2-)

Step 2: Leucocyanidin oxygenase
Inputs: leucocyanidin + 2OG + O2
Outputs: cyanidin + SUCCA + CO2 + H2O
Location: cytosol
Catalysed by: OMERI01G14530, 2-oxoglutarate-dependent dioxygenase activity (EC 1.14.11)
Where:
  cyanidin = cyanidin cation

Members (1): OMERI01G14530